One subsystem of Gut microbiome atlas model msp_0314, a genome-scale metabolic model of unclassified Christensenellaceae-Catabacteriaceae (metagenomic species pangenome msp_0314): 4 reactions.
The model file names no subsystems; reactions are grouped by the subsystem or pathway that their identifiers have in BiGG, VMH, KEGG or MetaCyc, so a group may be only a fragment of its pathway.

1. Sphinganine:NADP+ 3-oxidoreductase, EC 1.1.1.102
   NADPH + H+ + 3-Dehydrosphinganine → NADP + Sphinganine  (cytosol)

2. beta-D-Galactosyl-1,4-beta-D-glucosylceramide galactohydrolase, EC 3.2.1.23
   H2O + LacCer → beta D-Galactose + Glucocerebroside  (cytosol)

3. beta-D-Galactosyl-1,4-beta-D-glucosylceramide galactohydrolase, EC 3.2.1.23
   H2O + LacCer → Galactose + Glucocerebroside  (cytosol)

4. Digalactosylceramide galactohydrolase, EC 3.2.1.22
   H2O + Digalactosylceramide → Galactose + Cerebroside  (cytosol)

Subsystem: Sphingolipid metabolism